Organism: Acidithiobacillus ferrooxidans. Proteins placed by automatic annotation (unreviewed entries).

Sub-pathway: sulfite from sulfate
Step 1 of 3: sulfate adenylyltransferase (EC 2.7.7.4); adenylyl-sulfate kinase (EC 2.7.1.25). Genes: cysC (DN052_11130, A0A2W1K2H3), cysC (DN052_05580, A0A2W1KJF8)
  sulfate + ATP + H(+) = adenosine 5'-phosphosulfate + diphosphate [RHEA:18133]
  adenosine 5'-phosphosulfate + ATP = 3'-phosphoadenylyl sulfate + ADP + H(+) [RHEA:24152]

Sub-pathway: hydrogen sulfide from sulfite (NADPH route)
Step 1 of 1: assimilatory sulfite reductase (NADPH) (EC 1.8.1.2). Genes: cysI (A4H96_09845, A0A179BEN5), A4H96_09850 (A0A179BFP2), DN052_11835 (A0A2W1K3P6), cysI (DN052_11840, A0A2W1KNY7)
  hydrogen sulfide + 3 NADP(+) + 3 H2O = sulfite + 3 NADPH + 4 H(+) [RHEA:13801]

Pathway: hydrogen sulfide biosynthesis (sulfur metabolism) in Acidithiobacillus ferrooxidans.
